# Bacterial chemotaxis - Campylobacter peloridis
KEGG pathway cpel02030
Organism: Campylobacter peloridis (Prokaryotes > Bacteria > Campylobacterota > Campylobacter)
Projected from a reference pathway through KEGG orthologs, so not all of it need apply to this organism.
Class: Cellular Processes > Cell motility

## Interactions and regulation (reference wiring, genes placed by orthology)
  cheA activates cheY, cheB' and cheV by phosphorylation.
  cheB' activates and inhibits CPEL_0089 [mcp] group (CPEL_0089 [mcp], CPEL_0146 [mcp], CPEL_0147 [mcp], CPEL_0498 [mcp], CPEL_1231 [mcp], CPEL_1232 [mcp], CPEL_1233 [mcp], CPEL_1319 [mcp], CPEL_1433 [mcp], CPEL_1598 [mcp], CPEL_1647 [mcp]) by demethylation.
  CPEL_0089 [mcp] group activates the complex of cheW + cheA.
  cheY acts indirectly on the complex of fliN/fliY + fliM + fliG.
  The complex of fliN/fliY + fliM + fliG acts indirectly on the complex of motA + motB.
  cheR activates and inhibits CPEL_0089 [mcp] group by methylation.
  fliN/fliY inhibits cheY by dephosphorylation.

## Genes
  CPEL_0089: MCP-domain signal transduction protein [K03406]
  CPEL_0146: Cache1 sensor-containing MCP-domain signal transduction protein [K03406]
  CPEL_0147: MCP-domain signal transduction protein [K03406]
  CPEL_0498: MCP-domain signal transduction protein (DUF3365 domain) [K03406]
  CPEL_1231: Cache1 sensor-containing MCP-domain signal transduction protein [K03406]
  CPEL_1232: Cache1 sensor-containing MCP-domain signal transduction protein [K03406]
  CPEL_1233: MCP-domain signal transduction protein [K03406]
  CPEL_1319: PAS sensor-containing MCP-domain signal transduction protein [K03406]
  CPEL_1433: Cache1 sensor-containing MCP-domain signal transduction protein [K03406]
  CPEL_1598: MCP-domain signal transduction protein [K03406]
  CPEL_1647: Cache1 sensor-containing MCP-domain signal transduction protein [K03406]
  cheA (CPEL_1472): chemotaxis sensory histidine kinase [K03407; EC 2.7.13.3]
  cheW (CPEL_1471): purine-binding chemotaxis protein CheW [K03408]
  cheY (CPEL_1365): chemotaxis regulatory protein [K03413]
  cheB' (CPEL_0751): MCP protein-glutamate methylesterase [K03412; EC 3.1.1.61, 3.5.1.44]
  cheV (CPEL_1473): chemotaxis signal transduction protein CheV [K03415]
  cheR (CPEL_0752): MCP protein methyltransferase [K00575; EC 2.1.1.80]
  fliG (CPEL_1460): flagellar motor switch protein FliG [K02410]
  fliM (CPEL_0240): flagellar motor switch protein [K02416]
  fliN (CPEL_0176): flagellar motor switch protein [K02417]
  fliY (CPEL_0241): flagellar motor switch protein [K02417]
  motA (CPEL_1442): flagellar motor protein [K02556]
  motB (CPEL_1441): flagellar motor protein [K02557]
